A KEGG organism pathway
Organism: Neomoorella carbonis (Prokaryotes > Bacteria > Clostridia > Neomoorella)
Genes are placed on KEGG's reference pathway by orthology. The organism may not use every step.
Only part of this genome's gene assignments is listed here.

## Reaction sequence 1
1. Pantothenate => D-4'-Phosphopantothenate. ATP + Pantothenate <=> ADP + D-4'-Phosphopantothenate (R03018, EC 2.7.1.33). Catalysed by type III pantothenate kinase: coaX (MCACP_01790).
2. D-4'-Phosphopantothenate => (R)-4'-Phosphopantothenoyl-L-cysteine. CTP + D-4'-Phosphopantothenate + L-Cysteine <=> CMP + Diphosphate + (R)-4'-Phosphopantothenoyl-L-cysteine (R04231, EC 6.3.2.5). Catalysed by phosphopantothenoylcysteine decarboxylase / phosphopantothenate---cysteine ligase: coaBC_1 (MCACP_09360).
3. (R)-4'-Phosphopantothenoyl-L-cysteine => Pantetheine 4'-phosphate. (R)-4'-Phosphopantothenoyl-L-cysteine <=> Pantetheine 4'-phosphate + CO2 (R03269, EC 4.1.1.36). Catalysed by phosphopantothenoylcysteine decarboxylase / phosphopantothenate---cysteine ligase: coaBC_1.
4. Pantetheine 4'-phosphate <=> Dephospho-CoA. ATP + Pantetheine 4'-phosphate <=> Diphosphate + Dephospho-CoA (R03035, EC 2.7.7.3). Catalysed by pantetheine-phosphate adenylyltransferase: coaD_2 (MCACP_20680), coaD_3 (MCACP_25270).
5. Dephospho-CoA => CoA. ATP + Dephospho-CoA <=> ADP + CoA (R00130, EC 2.7.1.24). Catalysed by dephospho-CoA kinase: coaE (MCACP_20190).

## Reaction sequence 2 (genes listed for only part of it)
1. L-Valine <=> 3-Methyl-2-oxobutanoic acid. L-Valine + 2-Oxoglutarate <=> 3-Methyl-2-oxobutanoic acid + L-Glutamate (R01214, EC 2.6.1.42). Catalysed by branched-chain amino acid aminotransferase: ilvE_2 (MCACP_25070).
2. 3-Methyl-2-oxobutanoic acid => 2-Dehydropantoate. 5,10-Methylenetetrahydrofolate + 3-Methyl-2-oxobutanoic acid + H2O <=> Tetrahydrofolate + 2-Dehydropantoate (R01226, EC 2.1.2.11). Catalysed by 3-methyl-2-oxobutanoate hydroxymethyltransferase: panB_1 (MCACP_01480), panB_2 (MCACP_11340).
3. 2-Dehydropantoate <=> (R)-Pantoate. Reaction R02472.
4. New starting compound: L-Aspartate => beta-Alanine. L-Aspartate <=> beta-Alanine + CO2 (R00489, EC 4.1.1.11). Catalysed by aspartate 1-decarboxylase: panD (MCACP_01760).
5. (R)-Pantoate + beta-Alanine => Pantothenate. ATP + (R)-Pantoate + beta-Alanine <=> AMP + Diphosphate + Pantothenate (R02473, EC 6.3.2.1). Catalysed by pantoate--beta-alanine ligase: panC (MCACP_01750).

## Further reactions
CoA + Apo-[acyl-carrier protein] => Acyl-carrier protein + Adenosine 3',5'-bisphosphate. CoA + Apo-[acyl-carrier protein] <=> Adenosine 3',5'-bisphosphate + Acyl-carrier protein (R01625, EC 2.7.8.7). Catalysed by holo-[acyl-carrier protein] synthase: acpS (MCACP_24350).
Pyruvate => (S)-2-Acetolactate. (S)-2-Acetolactate + CO2 <=> 2 Pyruvate (R00226, EC 2.2.1.6). Catalysed by acetolactate synthase I/II/III large subunit: ilvB_1 (MCACP_25030), ilvB_2 (MCACP_25050); acetolactate synthase I/III small subunit: ilvH (MCACP_25040).
(S)-2-Acetolactate => (R)-2,3-Dihydroxy-3-methylbutanoate. (R)-2,3-Dihydroxy-3-methylbutanoate + NADP+ <=> (S)-2-Acetolactate + NADPH + H+ (R04439, EC 1.1.1.86). Catalysed by ketol-acid reductoisomerase: ilvC (MCACP_15570).
(R)-2,3-Dihydroxy-3-methylbutanoate => 3-Methyl-2-oxobutanoic acid. (R)-2,3-Dihydroxy-3-methylbutanoate <=> 3-Methyl-2-oxobutanoic acid + H2O (R04441, EC 4.2.1.9). Catalysed by dihydroxy-acid dehydratase: ilvD (MCACP_25060).
5,6-Dihydrouracil => 3-Ureidopropionate. 5,6-Dihydrouracil + H2O <=> 3-Ureidopropionate (R02269, EC 3.5.2.2). Catalysed by dihydropyrimidinase: hyuA (MCACP_21970).
Pantetheine => Pantetheine 4'-phosphate. ATP + Pantetheine <=> ADP + Pantetheine 4'-phosphate (R02971, EC 2.7.1.33). Catalysed by type III pantothenate kinase: coaX.
N-((R)-Pantothenoyl)-L-cysteine => (R)-4'-Phosphopantothenoyl-L-cysteine. ATP + N-((R)-Pantothenoyl)-L-cysteine <=> ADP + (R)-4'-Phosphopantothenoyl-L-cysteine (R04391, EC 2.7.1.33). Catalysed by type III pantothenate kinase: coaX.

Name of this pathway: Pantothenate and CoA biosynthesis - Neomoorella carbonis
KEGG pathway ncj00770
Class: Metabolism > Metabolism of cofactors and vitamins

## Modules complete in this genome
Valine/isoleucine biosynthesis, pyruvate => valine / 2-oxobutanoate => isoleucine (M00019)
Coenzyme A biosynthesis, pantothenate => CoA (M00120)
